Protein translocation > mitochondrion > inner mitochondrion membrane Tat translocation system
Lotus japonicus, MapMan bin assignment (MapMan store resource 543)

Identifier: 23.2.6
Parent bin: Protein translocation > mitochondrion
Child terms with annotated genes: Protein translocation > mitochondrion > inner mitochondrion membrane Tat translocation system > dual-targeted component TatA (1); Protein translocation > mitochondrion > inner mitochondrion membrane Tat translocation system > component mtTatB (1); Protein translocation > mitochondrion > inner mitochondrion membrane Tat translocation system > component mtTatC (1)

Protein translocation > mitochondrion > inner mitochondrion membrane Tat translocation system > dual-targeted component TatA (1):
lotjagi1g1v0781600

Protein translocation > mitochondrion > inner mitochondrion membrane Tat translocation system > component mtTatB (1):
- lotjagi5g1v0174400

Protein translocation > mitochondrion > inner mitochondrion membrane Tat translocation system > component mtTatC (1):
g9jls1
